A KEGG organism pathway
Organism: Skermanella cutis (Prokaryotes > Bacteria > Alphaproteobacteria > Skermanella)
Projected from a reference pathway through KEGG orthologs, so not all of it need apply to this organism.

Reaction sequence 1:
(1) D-Glucose 1-phosphate => dTDP-glucose. dTTP + D-Glucose 1-phosphate <=> Diphosphate + dTDP-glucose (R02328, EC 2.7.7.24). Catalysed by glucose-1-phosphate thymidylyltransferase: rfbA (IGS68_18645), rfbA (IGS68_29965).
(2) dTDP-glucose => dTDP-4-oxo-6-deoxy-D-glucose. dTDP-glucose <=> dTDP-4-oxo-6-deoxy-D-glucose + H2O (R06513, EC 4.2.1.46). Catalysed by dTDP-glucose 4,6-dehydratase: rfbB (IGS68_03140).
(3) dTDP-4-oxo-6-deoxy-D-glucose <=> dTDP-4-dehydro-beta-L-rhamnose (R06514, EC 5.1.3.13). Catalysed by dTDP-4-dehydrorhamnose 3,5-epimerase: rfbC (IGS68_18655).
(4) dTDP-4-dehydro-beta-L-rhamnose => dTDP-L-rhamnose. dTDP-L-rhamnose + NADP+ <=> dTDP-4-dehydro-beta-L-rhamnose + NADPH + H+ (R02777, EC 1.1.1.133). Catalysed by dTDP-4-dehydrorhamnose reductase: rfbD (IGS68_03145), IGS68_29960.

Reaction sequence 2:
(1) GDP-mannose => GDP-4-dehydro-6-deoxy-D-mannose. GDP-mannose <=> GDP-4-dehydro-6-deoxy-D-mannose + H2O (R00888, EC 4.2.1.47). Catalysed by GDPmannose 4,6-dehydratase: gmd (IGS68_03075).
(2) GDP-4-dehydro-6-deoxy-D-mannose => GDP-6-deoxy-D-mannose. GDP-6-deoxy-D-mannose + NAD+ <=> GDP-4-dehydro-6-deoxy-D-mannose + NADH + H+ (R03397, EC 1.1.1.281). Catalysed by GDP-4-dehydro-6-deoxy-D-mannose reductase: IGS68_03080. Alternatively: GDP-6-deoxy-D-mannose + NADP+ <=> GDP-4-dehydro-6-deoxy-D-mannose + NADPH + H+ (R03399, EC 1.1.1.281). Catalysed by GDP-4-dehydro-6-deoxy-D-mannose reductase: IGS68_03080.

Reaction sequence 3:
(1) UDP-N-acetyl-alpha-D-glucosamine <=> UDP-N-acetyl-D-mannosamine (R00420, EC 5.1.3.14). Catalysed by UDP-N-acetylglucosamine 2-epimerase (non-hydrolysing): wecB (IGS68_21265).
(2) UDP-N-acetyl-D-mannosamine => UDP-N-acetyl-D-mannosaminouronate. UDP-N-acetyl-D-mannosamine + 2 NAD+ + H2O <=> UDP-N-acetyl-D-mannosaminouronate + 2 NADH + 2 H+ (R03317, EC 1.1.1.336). Catalysed by UDP-N-acetyl-D-mannosaminuronic acid dehydrogenase: wecC (IGS68_21260), IGS68_23020.

Reaction sequence 4 (genes listed for only part of it):
(1) D-Ribulose 5-phosphate <=> D-Arabinose 5-phosphate. D-Arabinose 5-phosphate <=> D-Ribulose 5-phosphate (R01530, EC 5.3.1.13). Catalysed by arabinose-5-phosphate isomerase: IGS68_20965.
(2) D-Arabinose 5-phosphate => 3-Deoxy-D-manno-octulosonate 8-phosphate. 3-Deoxy-D-manno-octulosonate 8-phosphate + Orthophosphate <=> Phosphoenolpyruvate + D-Arabinose 5-phosphate + H2O (R03254, EC 2.5.1.55). Catalysed by 2-dehydro-3-deoxyphosphooctonate aldolase (KDO 8-P synthase): kdsA (IGS68_10170).
(3) 3-Deoxy-D-manno-octulosonate 8-phosphate => 3-Deoxy-D-manno-octulosonate. Reaction R03350. No gene is listed for this step.
(4) 3-Deoxy-D-manno-octulosonate => CMP-3-deoxy-D-manno-octulosonate. CTP + 3-Deoxy-D-manno-octulosonate <=> Diphosphate + CMP-3-deoxy-D-manno-octulosonate (R03351, EC 2.7.7.38). Catalysed by 3-deoxy-manno-octulosonate cytidylyltransferase (CMP-KDO synthetase): IGS68_01745.

Reaction sequence 5 (genes listed for only part of it):
(1) UDP-N-acetyl-alpha-D-glucosamine => UDP-N-acetyl-2-amino-2-deoxy-D-glucuronate. UDP-N-acetyl-alpha-D-glucosamine + 2 NAD+ + H2O <=> UDP-N-acetyl-2-amino-2-deoxy-D-glucuronate + 2 NADH + 2 H+ (R00421, EC 1.1.1.136). Catalysed by UDP-N-acetyl-D-glucosamine/UDP-N-acetyl-D-galactosamine dehydrogenase: IGS68_25370.
(2) UDP-N-acetyl-2-amino-2-deoxy-D-glucuronate <=> UDP-N-acetyl-D-galactosaminuronic acid. Reaction R08706. No gene is listed for this step.
(3) From the substrate of step 1: UDP-N-acetyl-alpha-D-glucosamine => UDP-N-acetyl-D-galactosamine. Reaction R00418. No gene is listed for this step.
(4) UDP-N-acetyl-D-galactosamine => UDP-N-acetyl-D-galactosaminuronic acid. UDP-N-acetyl-D-galactosamine + 2 NAD+ + H2O <=> UDP-N-acetyl-D-galactosaminuronic acid + 2 NADH + 2 H+ (R06894, EC 1.1.1.-). Catalysed by UDP-N-acetyl-D-glucosamine/UDP-N-acetyl-D-galactosamine dehydrogenase: IGS68_25370.

Further reactions:
- UDP-glucose => UDP-glucuronate. UDP-glucose + H2O + 2 NAD+ <=> UDP-glucuronate + 2 NADH + 2 H+ (R00286, EC 1.1.1.22). Catalysed by UDPglucose 6-dehydrogenase: IGS68_07800.
- CDP-4-dehydro-6-deoxy-D-glucose => CDP-4-dehydro-3,6-dideoxy-D-glucose. CDP-4-dehydro-3,6-dideoxy-D-glucose + NAD+ + H2O <=> CDP-4-dehydro-6-deoxy-D-glucose + NADH + H+ (R03391, EC 1.17.1.1). Catalysed by CDP-4-dehydro-6-deoxyglucose reductase, E3: IGS68_31135.
- CDP-4-dehydro-6-deoxy-D-glucose => CDP-4-dehydro-3,6-dideoxy-D-glucose. CDP-4-dehydro-3,6-dideoxy-D-glucose + NADP+ + H2O <=> CDP-4-dehydro-6-deoxy-D-glucose + NADPH + H+ (R03392, EC 1.17.1.1). Catalysed by CDP-4-dehydro-6-deoxyglucose reductase, E3: IGS68_31135.
- CDP-3,6-dideoxy-D-glucose <=> CDP-3,6-dideoxy-D-mannose (R04266, EC 5.1.3.10). Catalysed by CDP-paratose 2-epimerase: IGS68_07555, IGS68_17820, IGS68_17830.
- dTDP-4-oxo-6-deoxy-D-glucose => dTDP-4-amino-4,6-dideoxy-D-galactose. dTDP-4-amino-4,6-dideoxy-D-galactose + 2-Oxoglutarate <=> dTDP-4-oxo-6-deoxy-D-glucose + L-Glutamate (R04438, EC 2.6.1.59). Catalysed by dTDP-4-amino-4,6-dideoxygalactose transaminase: rffA (IGS68_33140).
- GDP-4-dehydro-6-deoxy-D-mannose => GDP-L-fucose. GDP-L-fucose + NADP+ <=> GDP-4-dehydro-6-deoxy-D-mannose + NADPH + H+ (R05692, EC 1.1.1.271). Catalysed by GDP-L-fucose synthase: IGS68_02265.
- D-Mannose 1-phosphate <=> GDP-mannose. GTP + D-Mannose 1-phosphate <=> Diphosphate + GDP-mannose (R00885, EC 2.7.7.13). Catalysed by mannose-1-phosphate guanylyltransferase / mannose-6-phosphate isomerase: IGS68_02530.
- D-Glucose 1-phosphate <=> UDP-glucose. UTP + D-Glucose 1-phosphate <=> Diphosphate + UDP-glucose (R00289, EC 2.7.7.9). Catalysed by UTP--glucose-1-phosphate uridylyltransferase: galU (IGS68_07795).
- N-Acetyl-alpha-D-glucosamine 1-phosphate => UDP-N-acetyl-alpha-D-glucosamine. UTP + N-Acetyl-alpha-D-glucosamine 1-phosphate <=> Diphosphate + UDP-N-acetyl-alpha-D-glucosamine (R00416, EC 2.7.7.23). Catalysed by bifunctional UDP-N-acetylglucosamine pyrophosphorylase / glucosamine-1-phosphate N-acetyltransferase: glmU (IGS68_21090).

This pathway is O-Antigen nucleotide sugar biosynthesis - Skermanella cutis.
KEGG pathway skt00541
Class: Metabolism > Glycan biosynthesis and metabolism

Modules complete in this genome:
- dTDP-L-Rha biosynthesis, Glc-1P => dTDP-L-Rha (M00793)
- GDP-L-Fuc biosynthesis, GDP-Man => GDP-L-Fuc (M01016)
- UDP-ManNAcA biosynthesis, UDP-GlcNAc => UDP-ManNAcA (M01014)
- GDP-D-Rha biosynthesis, GDP-Man => GDP-D-Rha (M01018)
